One subsystem of 2020506.3 (emmamglass/ProbioticsAndWomensHealth), a genome-scale metabolic model of Tetzosporium hominis: 7 reactions and 7 genes.
The model file names no subsystems; reactions are grouped by the subsystem or pathway that their identifiers have in BiGG, VMH, KEGG or MetaCyc, so a group may be only a fragment of its pathway.
Identifiers like bli:BL01426 are KEGG genes, often of other species, which seem to stand in for this genome's matching genes.

1. Acetoacetyl-CoA:acetate CoA-transferase, EC 2.8.3.-, 2.8.3.8
   Acetate + Acetoacetyl-CoA <-> Acetyl-CoA + Acetoacetate  (cytosol)
   Genes: bli:BL01426

2. ATP:propanoate adenyltransferase, EC 6.2.1.1, 6.2.1.17
   Propionate + ATP -> Propionyladenylate + PPi  (cytosol)
   Genes: panc:E2636_14720 or psyh:D0S48_19515

3. Propionyladenylate:Coa Propionyltransferase, EC 6.2.1.1, 6.2.1.17
   CoA + Propionyladenylate <-> AMP + H+ + Propionyl-CoA  (cytosol)
   Genes: panc:E2636_14720 or psyh:D0S48_19515

4. PTAALT-RXN, EC 2.3.1.-, 2.3.1.222, 2.3.1.8
   Phosphate + Propionyl-CoA <-> CoA + Propionyl phosphate  (cytosol)
   Genes: bsu:BSU37660 or psyh:D0S48_09275

5. ATP:propanoate phosphotransferase, EC 2.7.2.1, 2.7.2.15
   ATP + Propionate <-> Propionyl phosphate + ADP  (cytosol)
   Genes: psyo:PB01_13130

6. Propanoyl-Coa:Formate C-Propanoyltransferase, EC 2.3.1.-, 2.3.1.54
   CoA + 2-Oxobutyrate <-> Formate + Propionyl-CoA  (cytosol)

7. Glycerone-Phosphate Phosphate-Lyase (Methylglyoxal-Forming), EC 4.2.3.3
   Glycerone-phosphate -> Phosphate + 2-Oxopropanal  (cytosol)
   Genes: psyh:D0S48_03575

Subsystem: Propanoate metabolism